A KEGG organism pathway
Organism: Chenggangzhangella methanolivorans (Prokaryotes > Bacteria > Alphaproteobacteria > Chenggangzhangella)
The steps and any description are KEGG's general ones. This genome's genes are matched to them by orthology.
Only part of this genome's gene assignments is listed here.

Reaction sequence 1 (genes listed for only part of it)
Step 1: L-Aspartate => Iminoaspartate. Reaction R00481 or R07410 or R07407.
Step 2: Iminoaspartate => Quinolinate. Quinolinate + 2 H2O + Orthophosphate <=> Iminoaspartate + Glycerone phosphate (R04292, EC 2.5.1.72). Catalysed by quinolinate synthase: nadA (K6K41_25120).
Step 3: Quinolinate => Nicotinate D-ribonucleotide. Nicotinate D-ribonucleotide + Diphosphate + CO2 <=> Quinolinate + 5-Phospho-alpha-D-ribose 1-diphosphate (R03348, EC 2.4.2.19). Catalysed by nicotinate-nucleotide pyrophosphorylase (carboxylating): nadC (K6K41_25110).
Step 4: Nicotinate D-ribonucleotide <=> Deamino-NAD+. ATP + Nicotinate D-ribonucleotide <=> Diphosphate + Deamino-NAD+ (R03005, EC 2.7.7.18). Catalysed by nicotinate-nucleotide adenylyltransferase: K6K41_18620.
Step 5: Deamino-NAD+ => NAD+. ATP + Deamino-NAD+ + Ammonia <=> AMP + Diphosphate + NAD+ (R00189, EC 6.3.1.5). Catalysed by NAD+ synthase: K6K41_03140.

Further reactions
- Nicotinate D-ribonucleotide <=> Nicotinate. Nicotinate D-ribonucleotide + Diphosphate + ADP + Orthophosphate <=> Nicotinate + 5-Phospho-alpha-D-ribose 1-diphosphate + ATP + H2O + H+ (R01724, EC 6.3.4.21). Catalysed by nicotinate phosphoribosyltransferase: K6K41_14705.
- Nicotinate D-ribonucleotide => Nicotinate D-ribonucleoside. Nicotinate D-ribonucleotide + H2O <=> Nicotinate D-ribonucleoside + Orthophosphate (R03346, EC 3.1.3.5). Catalysed by 5'/3'-nucleotidase: surE (K6K41_25830).
- Deamino-NAD+ => Nicotinate D-ribonucleotide. Deamino-NAD+ + H2O <=> AMP + Nicotinate D-ribonucleotide (R03004, EC 3.6.1.22, 3.6.1.9). Catalysed by NAD+ diphosphatase: nudC (K6K41_11635); nucleoside triphosphate diphosphatase: mazG (K6K41_26655).
- NAD+ => Nicotinamide D-ribonucleotide. NAD+ + H2O <=> AMP + Nicotinamide D-ribonucleotide (R00103, EC 3.6.1.22, 3.6.1.9). Catalysed by NAD+ diphosphatase: nudC; nucleoside triphosphate diphosphatase: mazG.
- Nicotinamide D-ribonucleotide <=> NAD+. ATP + Nicotinamide D-ribonucleotide <=> Diphosphate + NAD+ (R00137, EC 2.7.7.18). Catalysed by nicotinate-nucleotide adenylyltransferase: K6K41_18620.
- NAD+ => NADP+. ATP + NAD+ <=> ADP + NADP+ (R00104, EC 2.7.1.23). Catalysed by NAD+ kinase: K6K41_03350.
- NAD+ => Nicotinamide. NAD+ + Histone N6-acetyl-L-lysine + H2O <=> Nicotinamide + Histone-L-lysine + O-Acetyl-ADP-ribose + H+ (R10633, EC 2.3.1.286). Catalysed by NAD-dependent protein deacetylase/lipoamidase: K6K41_03090.
- NAD+ => Nicotinamide. NAD+ + Protein N6-acetyl-L-lysine + H2O <=> Nicotinamide + Protein lysine + O-Acetyl-ADP-ribose + H+ (R10634, EC 2.3.1.286). Catalysed by NAD-dependent protein deacetylase/lipoamidase: K6K41_03090.
- NAD+ <=> NADP+. NADPH + NAD+ + H+ <=> NADP+ + NADH + H+ (R13176, EC 7.1.1.1). Catalysed by proton-translocating NAD(P)+ transhydrogenase subunit beta: K6K41_18970.
- Nicotinamide D-ribonucleotide => Nicotinate D-ribonucleotide. Nicotinamide D-ribonucleotide + H2O <=> Nicotinate D-ribonucleotide + Ammonia (R02322, EC 3.5.1.42). Catalysed by nicotinamide-nucleotide amidase: K6K41_00950.
- Nicotinamide D-ribonucleotide => Nicotinamide-beta-riboside. Nicotinamide D-ribonucleotide + H2O <=> Nicotinamide-beta-riboside + Orthophosphate (R02323, EC 3.1.3.5). Catalysed by 5'/3'-nucleotidase: surE.

The pathway described above: Nicotinate and nicotinamide metabolism - Chenggangzhangella methanolivorans
KEGG pathway cmet00760
Class: Metabolism > Metabolism of cofactors and vitamins
